One subsystem of AGORA2 Lactobacillus apodemi DSM 16634 JCM 16172, a genome-scale metabolic model of Lactobacillus apodemi DSM 16634 JCM 16172, version 2.01: 5 reactions and 5 genes.
Reactions are grouped by the subsystem they have in other AGORA2 strains.

- CoA + H+ + Hydroxymethylglutaryl-CoA <=> Acetoacetyl-CoA + Acetyl-CoA + H2O in the cytoplasm. Hydroxymethylglutaryl CoA synthase (EC 2.3.3.10), encoded by FC32_RS09185.
- ATP + (R)-mevalonate => (R)-5-phosphonatomevalonate(3-) + ADP + H+ in the cytoplasm. Mevalonate Kinase (ATP) Cytosol, encoded by FC32_RS08270.
- (R)-5-phosphonatomevalonate(3-) + ATP => (R)-5-Diphosphomevalonate + ADP in the cytoplasm. Phosphomevalonate Kinase, Cytosol, encoded by FC32_RS08280.
- (R)-5-Diphosphomevalonate + ATP => ADP + CO2 + Isopentenyl diphosphate + phosphate in the cytoplasm. Diphosphomevalonate Decarboxylase, Cytosol, encoded by FC32_RS08275.
- Isopentenyl diphosphate <=> Dimethylallyl diphosphate in the cytoplasm. Isopentenyl-Diphosphate D-Isomerase (EC 5.3.3.2), encoded by FC32_RS08285.

Subsystem: Squalene and cholesterol synthesis